# Terpenoid backbone biosynthesis - Struthio camelus australis (South African ostrich)
KEGG pathway scam00900
Organism: Struthio camelus australis (South African ostrich) (Eukaryotes > Animals > Birds > Palaeognathae)
Projected from a reference pathway through KEGG orthologs, so not all of it need apply to this organism.
Class: Metabolism > Metabolism of terpenoids and polyketides

[C10-C20 isoprenoid biosynthesis, non-plant eukaryotes (module M00367, complete in this genome)]
1) Dimethylallyl diphosphate + Isopentenyl diphosphate => Geranyl diphosphate. Dimethylallyl diphosphate + Isopentenyl diphosphate <=> Diphosphate + Geranyl diphosphate (R01658, EC 2.5.1.1). Catalysed by farnesyl diphosphate synthase: FDPS (104139354); geranylgeranyl diphosphate synthase, type III: GGPS1 (104147871).
2) Geranyl diphosphate + Isopentenyl diphosphate => trans,trans-Farnesyl diphosphate. Geranyl diphosphate + Isopentenyl diphosphate <=> Diphosphate + trans,trans-Farnesyl diphosphate (R02003, EC 2.5.1.10). Catalysed by farnesyl diphosphate synthase: FDPS; geranylgeranyl diphosphate synthase, type III: GGPS1.
3) trans,trans-Farnesyl diphosphate + Isopentenyl diphosphate => Geranylgeranyl diphosphate. trans,trans-Farnesyl diphosphate + Isopentenyl diphosphate <=> Diphosphate + Geranylgeranyl diphosphate (R02061, EC 2.5.1.29). Catalysed by geranylgeranyl diphosphate synthase, type III: GGPS1.

[C5 isoprenoid biosynthesis, mevalonate pathway (module M00095, partly present)]
1) Acetyl-CoA <=> Acetoacetyl-CoA. 2 Acetyl-CoA <=> CoA + Acetoacetyl-CoA (R00238, EC 2.3.1.9). Catalysed by acetyl-CoA C-acetyltransferase: ACAT2 (104152814), ACAT1 (104149922).
2) Acetoacetyl-CoA + Acetyl-CoA => (S)-3-Hydroxy-3-methylglutaryl-CoA. (S)-3-Hydroxy-3-methylglutaryl-CoA + CoA <=> Acetyl-CoA + H2O + Acetoacetyl-CoA (R01978, EC 2.3.3.10). Catalysed by hydroxymethylglutaryl-CoA synthase: HMGCS1 (104140569).
3) (S)-3-Hydroxy-3-methylglutaryl-CoA => (R)-Mevalonate. (R)-Mevalonate + CoA + 2 NADP+ <=> (S)-3-Hydroxy-3-methylglutaryl-CoA + 2 NADPH + 2 H+ (R02082, EC 1.1.1.34). Catalysed by hydroxymethylglutaryl-CoA reductase (NADPH): HMGCR (104152937).
4) (R)-Mevalonate => (R)-5-Phosphomevalonate. ATP + (R)-Mevalonate <=> ADP + (R)-5-Phosphomevalonate (R02245, EC 2.7.1.36). Catalysed by mevalonate kinase: MVK (104149393).
5) (R)-5-Phosphomevalonate => (R)-5-Diphosphomevalonate. Reaction R03245. No gene is listed for this step.
6) (R)-5-Diphosphomevalonate => Isopentenyl diphosphate. Reaction R01121. No gene is listed for this step.
7) Isopentenyl diphosphate <=> Dimethylallyl diphosphate (R01123, EC 5.3.3.2). Catalysed by isopentenyl-diphosphate Delta-isomerase: IDI1 (104149992).

[Further reactions]
trans,trans-Farnesyl diphosphate => ditrans,polycis-Polyprenyl diphosphate. trans,trans-Farnesyl diphosphate + n Isopentenyl diphosphate <=> ditrans,polycis-Polyprenyl diphosphate + n Diphosphate (R05556, EC 2.5.1.87). Catalysed by ditrans,polycis-polyprenyl diphosphate synthase: DHDDS (104148984); dehydrodolichyl diphosphate syntase complex subunit NUS1: NUS1 (104148478).
trans,trans-Farnesyl diphosphate => all-trans-Decaprenyl diphosphate. trans,trans-Farnesyl diphosphate + 7 Isopentenyl diphosphate <=> all-trans-Decaprenyl diphosphate + 7 Diphosphate (R09249, EC 2.5.1.91). Catalysed by decaprenyl-diphosphate synthase subunit 1: PDSS1 (104147165); decaprenyl-diphosphate synthase subunit 2: PDSS2 (104145451).
trans,trans-Farnesyl diphosphate => S-Farnesyl protein. trans,trans-Farnesyl diphosphate + Protein-cysteine <=> S-Farnesyl protein + Diphosphate (R09844, EC 2.5.1.58). Catalysed by protein farnesyltransferase subunit beta: 104149119; protein farnesyltransferase/geranylgeranyltransferase type-1 subunit alpha: FNTA (104152302).
S-Farnesyl protein => Protein C-terminal S-farnesyl-L-cysteine. S-Farnesyl protein + H2O <=> Protein C-terminal S-farnesyl-L-cysteine + Peptide (R09845, EC 3.4.24.84). Catalysed by STE24 endopeptidase: ZMPSTE24 (104152039).
Protein C-terminal S-farnesyl-L-cysteine => Protein C-terminal S-farnesyl-L-cysteine methyl ester. S-Adenosyl-L-methionine + Protein C-terminal S-farnesyl-L-cysteine <=> S-Adenosyl-L-homocysteine + Protein C-terminal S-farnesyl-L-cysteine methyl ester (R04496, EC 2.1.1.100). Catalysed by protein-S-isoprenylcysteine O-methyltransferase: ICMT (104141970).
Farnesylcysteine => 2-trans,6-trans-Farnesal. Farnesylcysteine + Oxygen + H2O <=> 2-trans,6-trans-Farnesal + L-Cysteine + Hydrogen peroxide (R09562, EC 1.8.3.5, 1.8.3.6). Catalysed by prenylcysteine oxidase / farnesylcysteine lyase: PCYOX1 (104138204).

[Modules complete in this genome]
C10-C20 isoprenoid biosynthesis, non-plant eukaryotes (M00367)
